AGORA2 Rothia dentocariosa M567: Biotin metabolism
Organism: Rothia dentocariosa M567
3 reactions and 5 genes.

1. Biotin-amide amidohydrolase
   Biotin amide + Water ⇌ Biotin + Ammonium  (cytosol)
   Genes: HMPREF0734_RS07220 or WP_050749249.1

2. biotin-carboxyl-carrier-protein:carbon-dioxide ligase (ADP-forming)
   Holocarboxylase (biotin covalent bound to Lys residue of apoC) + ATP + Bicarbonate → ADP + Carboxybiotin-carboxyl-carrier protein + proton + hydrogenphosphate  (cytosol)
   Genes: (HMPREF0734_RS08750 and unknown gene and HMPREF0734_RS08750 and HMPREF0734_RS08805) or WP_037231978.1

3. Biotinidase (Biotin), EC 3.5.1.12
   Biocytin + Water → Biotin + L-lysine  (cytosol)
   Genes: HMPREF0734_RS07220 or WP_050749249.1
   MetaNetX MNXR96331

Genes: HMPREF0734_RS07220, WP_050749249.1, HMPREF0734_RS08750, HMPREF0734_RS08805, WP_037231978.1